One subsystem of 2815358.3 (emmamglass/ProbioticsAndWomensHealth), a genome-scale metabolic model of Leclercia pneumoniae: 20 reactions and 24 genes.
The model file names no subsystems; reactions are grouped by the subsystem or pathway that their identifiers have in BiGG, VMH, KEGG or MetaCyc, so a group may be only a fragment of its pathway.
The model names genes by KEGG entries, such as lei:C2U54_09355. These are probably homologs, not this organism's own genes.

1. sedoheptulose 7-phosphate isomerase, EC 5.3.1.28
   Sedoheptulose7-phosphate <=> D-Glycero-D-manno-heptose7-phosphate  (cytosol)
   Genes: lei:C2U54_09355 or adi:B5T_03502

2. D-glycero-D-manno-heptose 7-phosphate kinase, EC 2.7.1.167
   ATP + D-Glycero-D-manno-heptose7-phosphate <=> D-Glycero-D-manno-heptose1-7-bisphosphate + ADP + H+  (cytosol)
   Genes: enc:ECL_04378

3. D-Glycero-Beta-D-Manno-Heptose 1,7-Bisphosphate 7-Phosphohydrolase, EC 3.1.3.82
   H2O + D-Glycero-D-manno-heptose1-7-bisphosphate <=> Phosphate + D-Glycero-D-manno-heptose1-phosphate  (cytosol)
   Genes: laz:A8A57_04190

4. D-glycero-D-manno-hepose 1-phosphate adenyltransferase, EC 2.7.7.70
   D-Glycero-D-manno-heptose1-phosphate + ATP => PPi + ADP-D-glycero-D-manno-heptose  (cytosol)
   Genes: enc:ECL_04378

5. ADP-D-glycero-D-manno-heptose 6-epimerase, EC 5.1.3.20
   ADP-D-glycero-D-manno-heptose <=> ADP-L-glycero-D-manno-heptose  (cytosol)
   Genes: esh:C1N69_00575

6. D-glycero-alpha-D-manno-heptose 7-phosphate aldose-ketose-isomerase, EC 5.3.1.28
   Sedoheptulose7-phosphate <=> (5R)-5-[(1R)-1-hydroxy-2-(phosphonatooxy)ethyl]-alpha-D-lyxopyranose  (cytosol)
   Genes: lei:C2U54_09355 or adi:B5T_03502

7. 2-Dehydro-3-deoxy-D-octonate-8-phosphate, EC 2.5.1.55, 4.1.2.16
   Phosphoenolpyruvate + D-Arabinose5-phosphate + H2O => 3-Deoxy-D-manno-octulosonate8-phosphate + Phosphate  (cytosol)
   Genes: ecln:ECNIH4_09995

8. 3-Deoxy-Manno-Octulosonate-8-Phosphatase, EC 3.1.3.45
   H2O + 3-Deoxy-D-manno-octulosonate8-phosphate => Phosphate + KDO  (cytosol)
   Genes: era:ERE_05920 or lef:LJPFL01_3737

9. CTP:3-deoxy-D-manno-octulosonate cytidylyltransferase, EC 2.7.7.38
   KDO + CTP => CMP-KDO + PPi + H+  (cytosol)
   Genes: lew:DAI21_19145

10. Cmp-3-Deoxy-D-Manno-Oct-2-Ulosonate:(Kdo)-Lipid Iva 3-Deoxy-D-Manno-Oct-2-Ulosonate Transferase, EC 2.4.99.13
   KDO-lipid IV(A) + CMP-KDO <=> kdo2-lipid iva + CMP + H+  (cytosol)
   Genes: stm:STM3724 or hhl:Halha_2401 or hor:Hore_18890

11. LAUROYLACYLTRAN-RXN, EC 2.3.1.-, 2.3.1.241
   kdo2-lipid iva + Dodecanoyl-ACP <=> Lauroyl-KDO2-lipid IV(A) + ACP  (cytosol)
   Genes: gqu:AWC35_01185 or laz:A8A57_08225

12. Endotoxin Synthesis (myristoyl transferase), EC 2.3.1.-
   kdo2-lipid a + ACP <=> Lauroyl-KDO2-lipid IV(A) + Myristoyl-ACP  (cytosol)
   Genes: elg:BH714_09655 or btrh:F543_17070

13. (R)-3-Hydroxytetradecanoly-[Acyl-Carrier-Protein]:Udp-N-Acetyl-Glucosamine 3-O-(3-Hydroxytetradecanoyl)Transferase, EC 2.3.1.129
   UDP-N-acetylglucosamine + H+ + HMA <=> UDP-3-O-(beta-hydroxymyristoyl)-N-acetylglucosamine + ACP  (cytosol)
   Genes: esz:FEM44_15385

14. LpxC deacetylase, EC 3.5.1.108
   UDP-3-O-(beta-hydroxymyristoyl)-N-acetylglucosamine + H2O <=> UDP-3-O-(beta-hydroxymyristoyl)-D-glucosamine + Acetate  (cytosol)
   Genes: lei:C2U54_08755

15. (3R)-3-Hydroxymyristoyl-[Acyl-Carrier Protein]:Udp-3-O-[(3R)-3-Hydroxymyristoyl]-Alpha-D-Glucosamine N-Acetyltransferase, EC 2.3.1.191
   UDP-2,3-bis(3-hydroxytetradecanoyl)glucosamine + ACP <=> UDP-3-O-(beta-hydroxymyristoyl)-D-glucosamine + HMA  (cytosol)
   Genes: lee:DVA44_19740

16. Cmp-3-Deoxy-D-Manno-Oct-2-Ulosonate:Lipid Iva 3-Deoxy-D-Manno-Oct-2-Ulosonate Transferase, EC 2.4.99.12
   Lipid IV(A) + CMP-KDO <=> KDO-lipid IV(A) + CMP + H+  (cytosol)
   Genes: stm:STM3724 or hhl:Halha_2401 or hor:Hore_18890

17. Udp-2,3-Diacylglucosamine Pyrophosphatase, EC 3.6.1.54
   H2O + UDP-2,3-bis(3-hydroxytetradecanoyl)glucosamine => 2 H+ + UMP + Lipid X  (cytosol)
   Genes: lew:DAI21_21230

18. Udp-2,3-Bis(3-Hydroxytetradecanoyl)Glucosamine:2,3-Bis-(3-Hydroxytetradecanoyl)-Alpha-D-Glucosaminyl-1-Phosphate 2,3-Bis(3-Hydroxytetradecanoyl)-Glucosaminyltransferase, EC 2.4.1.182
   UDP-2,3-bis(3-hydroxytetradecanoyl)glucosamine + Lipid X <=> Lipid A disaccharide + UDP  (cytosol)
   Genes: lax:APT61_18195 or bacc:BRDCF_p905

19. Lipid-A 4'-Kinase, EC 2.7.1.130
   ATP + Lipid A disaccharide <=> ADP + H+ + Lipid IV(A)  (cytosol)
   Genes: lea:GNG26_07390 or net:Neut_2110

20. D-Glycero-Alpha-D-Manno-Heptose 1,7-Bisphosphate 7-Phosphohydrolase, EC 3.1.3.83
   (5R)-5-[(1R)-1-hydroxy-2-(phosphonatooxy)ethyl]-1-O-phosphonato-alpha-D-lyxopyranose + H2O <=> 1-O-phosphonato-D-glycero-alpha-D-manno-heptopyranose + Phosphate  (cytosol)
   Genes: laz:A8A57_04190

Subsystem: Lipopolysaccharide biosynthesis